A KEGG organism pathway
Organism: Lysobacter soli (Prokaryotes > Bacteria > other Gammaproteobacteria > Lysobacter)
Genes are placed on KEGG's reference pathway by orthology. The organism may not use every step.

## Genes
- GOY17_11600: hypothetical protein [K02851; EC 2.7.8.33, 2.7.8.35]
- pgaC (GOY17_10865): poly-beta-1,6 N-acetyl-D-glucosamine synthase [K11936; EC 2.4.1.-]

The pathway described above: Exopolysaccharide biosynthesis - Lysobacter soli
KEGG pathway lsol00543
Class: Metabolism > Glycan biosynthesis and metabolism
